L-phenylalanine degradation in Psychrosphaera haliotis

Class: Amino-acid degradation. Proteins placed by automatic annotation (unreviewed entries).

Sub-pathway: acetoacetate and fumarate from L-phenylalanine
Step 1 of 6: phenylalanine 4-monooxygenase (EC 1.14.16.1). Genes: GNP35_06155 (A0A6N8FAF0)
  (6R)-L-erythro-5,6,7,8-tetrahydrobiopterin + L-phenylalanine + O2 = (4aS,6R)-4a-hydroxy-L-erythro-5,6,7,8-tetrahydrobiopterin + L-tyrosine [RHEA:20273]
